MLOC_14363 targets
Hordeum vulgare, PlantRegMap

Method: promoter scan with the factor's binding motif, no further support

Genes with the motif in their promoter (761):
MLOC_59532, MLOC_13311, MLOC_41236, MLOC_68567, MLOC_4754, MLOC_55094, MLOC_67805, MLOC_10663, MLOC_36552, MLOC_52533, MLOC_57308, MLOC_73196, MLOC_78036, MLOC_12315, MLOC_28412, MLOC_12549, MLOC_59480, MLOC_71862, MLOC_59845, MLOC_63314, MLOC_59247, MLOC_80689, MLOC_68815, MLOC_77003, MLOC_68044,
MLOC_80855, MLOC_59699, MLOC_53066, MLOC_13821, MLOC_74713, MLOC_15907, MLOC_66421, MLOC_52804, MLOC_11275, MLOC_69788, MLOC_3846, MLOC_68391, MLOC_21596, MLOC_21049, MLOC_73563, MLOC_10832, MLOC_80739, MLOC_18617, MLOC_11293, MLOC_3053, MLOC_4478, MLOC_12260, MLOC_63236, MLOC_120, MLOC_72878,
MLOC_14862, MLOC_20041, MLOC_55507, MLOC_50030, MLOC_38764, MLOC_56784, MLOC_60936, MLOC_74394, MLOC_9793, MLOC_60545, MLOC_55414, MLOC_66705, MLOC_4396, MLOC_77061, MLOC_75948, MLOC_25537, MLOC_59323, MLOC_69714, MLOC_30215, MLOC_71338, MLOC_45089, MLOC_65195, MLOC_34003, MLOC_53493, MLOC_70040,
MLOC_32072, MLOC_46848, MLOC_5352, MLOC_56693, MLOC_49544, MLOC_53117, MLOC_39318, MLOC_54334, MLOC_16768, MLOC_9970, MLOC_36849, MLOC_73876, MLOC_71781, MLOC_81296, MLOC_63376, MLOC_38383, MLOC_26352, MLOC_54133, MLOC_7946, MLOC_80445, MLOC_66243, MLOC_18762, MLOC_39391, MLOC_38945, MLOC_69944,
MLOC_66128, MLOC_27966, MLOC_56933, MLOC_4933, MLOC_11645, MLOC_60707, MLOC_22011, MLOC_15165, MLOC_67821, MLOC_10170, MLOC_3462, MLOC_13790, MLOC_59847, MLOC_21930, MLOC_65740, MLOC_71411, MLOC_78209, MLOC_46045, MLOC_73159, MLOC_57881, MLOC_61668, MLOC_70986, MLOC_60096, MLOC_72968, MLOC_67992,
MLOC_21411, MLOC_73787, MLOC_34481, MLOC_1948, MLOC_60805, MLOC_55823, MLOC_21551, MLOC_78019, MLOC_4581, MLOC_68338, MLOC_59214, MLOC_58915, MLOC_67366, MLOC_65951, MLOC_57831, MLOC_69747, MLOC_16760, MLOC_62591, MLOC_18334, MLOC_12034, MLOC_53936, MLOC_21735, MLOC_5490, MLOC_57397, MLOC_59522,
MLOC_4410, MLOC_280, MLOC_65542, MLOC_72880, MLOC_75215, MLOC_19899, MLOC_72393, MLOC_61459, MLOC_37773, MLOC_6606, MLOC_53316, MLOC_17471, MLOC_74600, MLOC_4043, MLOC_13058, MLOC_59315, MLOC_55583, MLOC_68306, MLOC_68962, MLOC_19884, MLOC_68129, MLOC_60421, MLOC_78644, MLOC_4332, MLOC_70552,
MLOC_11900, MLOC_33510, MLOC_59452, MLOC_68007, MLOC_69707, MLOC_56943, MLOC_52013, MLOC_5703, MLOC_71986, MLOC_34550, MLOC_75915, MLOC_77571, MLOC_66027, MLOC_57406, MLOC_55214, MLOC_53189, MLOC_15135, MLOC_34862, MLOC_72499, MLOC_58140, MLOC_40170, MLOC_1088, MLOC_21156, MLOC_52827, MLOC_45851,
MLOC_18431, MLOC_48639, MLOC_77398, MLOC_55952, MLOC_32118, MLOC_73220, MLOC_4558, MLOC_36656, MLOC_78759, MLOC_72250, MLOC_57369, MLOC_38418, MLOC_7225, MLOC_65849, MLOC_68824, MLOC_68973, MLOC_6138, MLOC_35121, MLOC_52518, MLOC_12403, MLOC_63296, MLOC_66775, MLOC_24548, MLOC_66739, MLOC_6145,
MLOC_58144, MLOC_62196, MLOC_53973, MLOC_6286, MLOC_4341, MLOC_39134, MLOC_12768, MLOC_68938, MLOC_67826, MLOC_64008, MLOC_59982, MLOC_53799, MLOC_37553, MLOC_7327, MLOC_71242, MLOC_65139, MLOC_38517, MLOC_66843, MLOC_14235, MLOC_78893, MLOC_62184, MLOC_37631, MLOC_73259, MLOC_4668, MLOC_77846,
MLOC_24486, MLOC_58901, MLOC_56927, MLOC_4942, MLOC_80530, MLOC_16727, MLOC_19930, MLOC_3156, MLOC_15938, MLOC_13942, MLOC_65799, MLOC_59424, MLOC_11814, MLOC_165, MLOC_60077, MLOC_79046, MLOC_16329, MLOC_82068, MLOC_14452, MLOC_9292, MLOC_73587, MLOC_82045, MLOC_67531, MLOC_79186, MLOC_67372,
MLOC_70340, MLOC_75428, MLOC_62225, MLOC_32835, MLOC_69069, MLOC_71237, MLOC_59554, MLOC_66417, MLOC_10282, MLOC_81786, MLOC_54218, MLOC_55025, MLOC_71790, MLOC_69918, MLOC_24779, MLOC_59280, MLOC_60656, MLOC_64458, MLOC_16658, MLOC_43164, MLOC_34629, MLOC_59937, MLOC_60798, MLOC_54598, MLOC_55023,
MLOC_72231, MLOC_18998, MLOC_14584, MLOC_71155, MLOC_73965, MLOC_72634, MLOC_11181, MLOC_59770, MLOC_75214, MLOC_58560, MLOC_55366, MLOC_21726, MLOC_23985, MLOC_40193, MLOC_55879, MLOC_19592, MLOC_20007, MLOC_71709, MLOC_12057, MLOC_45320, MLOC_57275, MLOC_37365, MLOC_54824, MLOC_51193, MLOC_52081,
MLOC_53736, MLOC_21112, MLOC_58922, MLOC_50694, MLOC_55580, MLOC_11534, MLOC_70394, MLOC_13648, MLOC_12389, MLOC_59949, MLOC_15305, MLOC_53247, MLOC_55589, MLOC_15706, MLOC_64967, MLOC_12558, MLOC_71029, MLOC_55312, MLOC_18429, MLOC_57585, MLOC_70310, MLOC_65591, MLOC_76583, MLOC_67507, MLOC_12784,
MLOC_57323, MLOC_74557, MLOC_61937, MLOC_71261, MLOC_51511, MLOC_37848, MLOC_78234, MLOC_18857, MLOC_77692, MLOC_66483, MLOC_65712, MLOC_69033, MLOC_70647, MLOC_3994, MLOC_34721, MLOC_44241, MLOC_51450, MLOC_55781, MLOC_68345, MLOC_45236, MLOC_69867, MLOC_57576, MLOC_65691, MLOC_55728, MLOC_72621,
MLOC_10431, MLOC_5243, MLOC_37810, MLOC_15148, MLOC_69843, MLOC_80544, MLOC_65909, MLOC_15416, MLOC_25684, MLOC_17132, MLOC_47334, MLOC_29119, MLOC_14913, MLOC_6543, MLOC_4917, MLOC_59591, MLOC_19564, MLOC_33486, MLOC_14514, MLOC_33744, MLOC_53856, MLOC_15169, MLOC_60568, MLOC_51464, MLOC_54151,
MLOC_57908, MLOC_67360, MLOC_23914, MLOC_37219, MLOC_69434, MLOC_65103, MLOC_51948, MLOC_25208, MLOC_44724, MLOC_20006, MLOC_25398, MLOC_51393, MLOC_56601, MLOC_58328, MLOC_3734, MLOC_56911, MLOC_6175, MLOC_20608, MLOC_75504, MLOC_52499, MLOC_15685, MLOC_56924, MLOC_73581, MLOC_37133, MLOC_16581,
MLOC_57998, MLOC_4200, MLOC_22506, MLOC_72198, MLOC_57724, MLOC_68234, MLOC_61437, MLOC_12352, MLOC_56401, MLOC_80269, MLOC_68405, MLOC_34638, MLOC_64517, MLOC_62390, MLOC_59696, MLOC_71727, MLOC_53947, MLOC_52864, MLOC_44384, MLOC_71415, MLOC_25000, MLOC_55374, MLOC_12582, MLOC_45560, MLOC_25686,
MLOC_82035, MLOC_53343, MLOC_69630, MLOC_82049, MLOC_49244, MLOC_48075, MLOC_5364, MLOC_6580, MLOC_61398, MLOC_62926, MLOC_64797, MLOC_61340, MLOC_38473, MLOC_56054, MLOC_10440, MLOC_59545, MLOC_37342, MLOC_16521, MLOC_21965, MLOC_4956, MLOC_76365, MLOC_19153, MLOC_52335, MLOC_43140, MLOC_31991,
MLOC_11994, MLOC_10096, MLOC_53689, MLOC_78157, MLOC_14726, MLOC_2675, MLOC_63068, MLOC_13640, MLOC_10614, MLOC_78630, MLOC_52748, MLOC_72881, MLOC_20210, MLOC_15336, MLOC_34548, MLOC_2725, MLOC_64350, MLOC_56018, MLOC_12837, MLOC_58872, MLOC_78265, MLOC_18767, MLOC_38555, MLOC_75131, MLOC_6370,
MLOC_11772, MLOC_34311, MLOC_56562, MLOC_66430, MLOC_34809, MLOC_70906, MLOC_13048, MLOC_24218, MLOC_26577, EPlHVUG00000010068, MLOC_60784, MLOC_8909, MLOC_73709, MLOC_37774, MLOC_65477, MLOC_52787, MLOC_69163, MLOC_62833, MLOC_54468, MLOC_50633, MLOC_68396, MLOC_52355, MLOC_30140, MLOC_37577, MLOC_53251,
MLOC_55288, MLOC_15571, MLOC_18417, MLOC_5877, MLOC_53684, MLOC_69527, MLOC_14111, MLOC_37476, MLOC_65284, MLOC_58043, MLOC_65479, MLOC_7826, MLOC_55957, MLOC_11165, MLOC_11701, MLOC_42759, MLOC_7581, MLOC_54032, MLOC_73375, MLOC_79699, MLOC_53458, MLOC_13173, MLOC_6742, MLOC_62874, MLOC_63492,
MLOC_36488, MLOC_52548, MLOC_57405, MLOC_61555, MLOC_5109, MLOC_63498, MLOC_39869, MLOC_68362, MLOC_20738, MLOC_59370, MLOC_5234, MLOC_14644, MLOC_58219, MLOC_36386, MLOC_34872, MLOC_73234, MLOC_55875, MLOC_54721, MLOC_4112, MLOC_69382, MLOC_52247, MLOC_75925, MLOC_36518, MLOC_66921, MLOC_67727,
MLOC_17774, MLOC_72134, MLOC_80753, MLOC_4841, MLOC_14060, MLOC_63839, MLOC_78933, MLOC_37274, MLOC_73036, MLOC_19686, MLOC_61420, MLOC_194, MLOC_70717, MLOC_19043, MLOC_75372, MLOC_15266, MLOC_22173, MLOC_60429, MLOC_12507, MLOC_32421, MLOC_3723, MLOC_61025, MLOC_78695, MLOC_14436, MLOC_65322,
MLOC_10420, MLOC_67940, MLOC_10229, MLOC_49965, MLOC_58697, MLOC_61924, MLOC_17167, MLOC_55423, MLOC_37976, MLOC_10111, MLOC_608, MLOC_61562, MLOC_43900, MLOC_76088, MLOC_36410, MLOC_11171, MLOC_57347, MLOC_7384, MLOC_57850, MLOC_56671, MLOC_62170, MLOC_5681, MLOC_70161, MLOC_6583, MLOC_54331,
MLOC_74416, MLOC_10013, MLOC_9840, MLOC_8056, MLOC_81943, MLOC_54816, MLOC_81686, MLOC_60556, MLOC_19123, MLOC_12216, MLOC_77105, MLOC_62900, MLOC_51143, MLOC_8221, MLOC_55837, MLOC_55853, MLOC_63014, MLOC_7791, MLOC_38451, MLOC_79933, MLOC_44618, MLOC_50847, MLOC_37709, MLOC_81415, MLOC_68963,
MLOC_36951, MLOC_61146, MLOC_50497, MLOC_59084, MLOC_38385, MLOC_1260, MLOC_53817, MLOC_7422, MLOC_11546, MLOC_61390, MLOC_13836, MLOC_6695, MLOC_15609, MLOC_9033, MLOC_69162, MLOC_5857, MLOC_9808, MLOC_4164, MLOC_54368, MLOC_75519, MLOC_54979, MLOC_57076, MLOC_8614, MLOC_60093, MLOC_81665,
MLOC_12555, MLOC_59302, MLOC_52332, MLOC_25218, MLOC_72584, MLOC_66518, MLOC_37549, MLOC_68592, MLOC_66232, MLOC_72691, MLOC_67347, MLOC_28203, MLOC_70397, MLOC_30826, MLOC_57456, MLOC_76003, MLOC_57201, MLOC_52465, MLOC_14856, MLOC_67435, MLOC_51281, MLOC_70345, MLOC_62617, MLOC_56952, MLOC_40205,
MLOC_52963, MLOC_55612, MLOC_52242, MLOC_61699, MLOC_72181, MLOC_72860, MLOC_37112, MLOC_67286, MLOC_19210, MLOC_66364, MLOC_64881, MLOC_80071, MLOC_6962, MLOC_15028, MLOC_22026, MLOC_51713, MLOC_69260, MLOC_53351, MLOC_64461, MLOC_55606, MLOC_57229, MLOC_60792, MLOC_38551, MLOC_44017, MLOC_16999,
MLOC_4418, MLOC_71880, MLOC_5200, MLOC_12498, MLOC_61037, MLOC_16203, MLOC_5045, MLOC_74781, MLOC_16824, MLOC_78820, MLOC_62680, MLOC_11923, MLOC_7217, MLOC_64436, MLOC_53279, MLOC_5598, MLOC_49937, MLOC_73265, MLOC_71728, MLOC_58963, MLOC_37627, MLOC_72618, MLOC_34855, MLOC_66269, MLOC_60773,
MLOC_4000, MLOC_10503, MLOC_74516, MLOC_61267, MLOC_34939, MLOC_71681, MLOC_64655, MLOC_43699, MLOC_13626, MLOC_59557, MLOC_68221
